Organism: Brassica rapa ssp. Pekinensis
Source: ChinesecabbageCyc enzyme list, placed on PMN pathways by enzyme name (computationally predicted pathway/genome database)

Steps:
1. a tetrahydrofolate + n-1 H2O => 5,6,7,8-tetrahydrofolate + n-1 L-glutamate (EC 3.4.19.9)
   enzyme: Folatepolyglutamate(n), encoded by BRAA07G042720.3.5C, BRAA07G042730.3.5C, BRAA02G025660.3.5C

Genes (3): BRAA07G042720.3.5C, BRAA07G042730.3.5C, BRAA02G025660.3.5C

Pathway name: glutamate removal from folates

Identifier: PWY-2161B
Pathway class: Folate Biosynthesis
Evidence in the reference record: computational

Summary (from the reference record of this pathway):
General Background Folates are required in a variety of reactions (known as one-carbon metabolism) in both bacterial and mammalian tissues, where they act as carriers of one-carbon units in various oxidation states. These one-carbon units are utilized in the biosynthesis of various cellular components, including glycine, methionine, formylmethionine, thymidylate, pantothenate and purine nucleotides. During folate biosynthesis the enzyme EC 6.3.2.12, dihydrofolate synthase, adds an L-glutamate residue to 7,8-dihydropteroate, resulting in 7,8-dihydrofolate monoglutamate, also known as H2PteGlu1. This molecule in turn is reduced by dihydrofolate reductase to tetrahydropteroyl mono-L-glutamate (tetrahydrofolate, H4PteGlu1, or THF) (see superpathway of tetrahydrofolate biosynthesis and salvage). THF can then be converted to several other folate molecules [PMID 11501996] (see folate transformations I). However, most folate molecules are further modified in cells by successive additions of L-glutamate residues, forming folate polyglutamates (or folylpoly-γ-glutamates) (see folate polyglutamylation). Most of the glutamate residues are added by γ-carboxy-linked polyglutamylation via an amide linkage to the γ-carboxylate group of the folate or folate derivative. Since these isopeptide bonds are different from the more common α-carboxyl-linked amide bonds, they are not hydrolyzed by most peptidases or proteases. About This Pathway As vertebrates are not able to synthesize folate in vivo, they are absolutely dependent on nutritional sources, making folate a vitamin. Food folates exist mainly as the polyglutamylated forms N5-methyl-tetrahydrofolate (N5-methyl-H4PteGlun) and N10-formyl-tetrahydrofolate (N10-formyl-H4PteGlun) [PMID 405403]. In animals, during the absorption of food folates, which are usually polyglutamylated, the folate derivatives are hydrolyzed to a mono-glutamate level prior to transport by the enzyme EC 3.4.19.9, γ-glutamyl hydrolase. The monoglutamylated forms are then metabolized within the enterocyte into N5-methyl-tetrahydropteroyl mono-L-glutamate. This monoglutamyl folate coenzyme is the plasma form of the vitamin [PMID 13906633, 2736319], and is transported to peripheral tissues where it is demethylated by the vitamin B12-dependent EC 2.1.1.13, methionine synthase, to monoglutamyl tetrahydrofolate (H4PteGlu1). γ-Glutamyl hydrolases were characterized from multiple sources, and exhibit either endo- or exopeptidase activity, depending on the organism and tissue of origin [PMID 6547136]. In mammals they are often lysosomal with an acidic pH optimum [PMID 2174100]. The enzyme is often sulfhydryl and zinc dependent [PMID 2867095, 2341911], may be heavily glycosylated [PMID 1150668, 8343522], and has molecular mass between 50 and 150 kDa.
